2763661.3 (emmamglass/ProbioticsAndWomensHealth): Valine, leucine and isoleucine biosynthesis
Organism: Bianquea renquensis
16 reactions and 18 genes.
The model file names no subsystems; reactions are grouped by the subsystem or pathway that their identifiers have in BiGG, VMH, KEGG or MetaCyc, so a group may be only a fragment of its pathway.
Identifiers like ccel:CCDG5_1112 are KEGG genes, often of other species, which seem to stand in for this genome's matching genes.

1. Dihydroxy-Acid Dehydratase (rxn27818_c), EC 4.2.1.9
   2,3-Dihydroxy-3-methylvalerate => 3MOP + H2O  (cytosol)
   Genes: ccel:CCDG5_1112 or blau:DQQ01_10575

2. (S)-2-acetolactate pyruvate-lyase (carboxylating) (rxn30334_c), EC 2.2.1.6, 4.1.3.18
   2 Pyruvate + H+ => CO2 + (2S)-2-hydroxy-2-methyl-3-oxobutanoate  (cytosol)
   Genes: ccel:CCDG5_1119 or cace:CACET_c09920 or csr:Cspa_c54110

3. (R)-2,3-Dihydroxy-3-methylbutanoate:NADP+ oxidoreductase (isomerizing) (rxn35351_c), EC 1.1.1.86
   NADPH + H+ + (2S)-2-hydroxy-2-methyl-3-oxobutanoate <=> NADP + (2R)-2,3-dihydroxy-3-methylbutanoate  (cytosol)
   Genes: ccel:CCDG5_1118

4. (R)-2,3-Dihydroxy-3-methylbutanoate hydro-lyase (rxn35527_c), EC 4.2.1.9
   (2R)-2,3-dihydroxy-3-methylbutanoate => H2O + 3-Methyl-2-oxobutanoate  (cytosol)
   Genes: ccel:CCDG5_1112 or blau:DQQ01_10575

5. 2-Isopropylmalate Synthase (rxn30151_c), EC 2.3.3.13, 4.1.3.12
   3-Methyl-2-oxobutanoate + H2O + Acetyl-CoA => 2-Isopropylmalate + CoA + H+  (cytosol)
   Genes: csci:HDCHBGLK_03218 or bhu:bhn_I2110 or rto:RTO_21930 or cdy:F3K33_10860 or rho:RHOM_13905 or cbar:PATL70BA_0507 or cbe:Cbei_2175 or cad:Curi_c07490 or cpro:CPRO_09410

6. Isopropylmalate Isomerase (rxn27543_c), EC 4.2.1.33
   2-Isopropylmalate <=> H2O + 2-Isopropylmaleate  (cytosol)
   Genes: rho:RHOM_08025 or anr:Ana3638_20030

7. Isopropylmalate Isomerase (rxn33015_c), EC 4.2.1.33
   3-Isopropylmalate <=> 2-Isopropylmaleate + H2O  (cytosol)
   Genes: rho:RHOM_08025 or anr:Ana3638_20030

8. (S)-2-Acetolactate methylmutase (rxn32500_c), EC 1.1.1.86, 5.4.99.3
   (2S)-2-hydroxy-2-methyl-3-oxobutanoate <=> 2-Oxo-3-hydroxyisovalerate  (cytosol)
   Genes: ccel:CCDG5_1118

9. (R)-2,3-Dihydroxy-3-methylbutanoate:NADP+ oxidoreductase (rxn31783_c), EC 1.1.1.86
   NADP + 2,3-Dihydroxy-isovalerate <=> NADPH + H+ + 2-Oxo-3-hydroxyisovalerate  (cytosol)
   Genes: ccel:CCDG5_1118

10. (R)-2-Methylmalate Hydro-Lyase (rxn32196_c), EC 4.2.1.35
   D-Citramalate <=> H2O + Citraconate  (cytosol)
   Genes: rho:RHOM_08025 or anr:Ana3638_20030

11. 2-methylmaleate hydratase (rxn33387_c)
   Citraconate + H2O <=> D-erythro-3-Methylmalate  (cytosol)
   Genes: rho:RHOM_08025 or anr:Ana3638_20030

12. (2R,3S)-3-methylmalate:NAD+ oxidoreductase (rxn32091_c), EC 1.1.1.85
   NAD + D-erythro-3-Methylmalate => NADH + CO2 + 2-Oxobutyrate  (cytosol)
   Genes: crs:FQB35_04235

13. Acetolactate Synthase (rxn27667_c), EC 2.2.1.6
   Pyruvate + H+ + 2-Oxobutyrate <=> CO2 + 2-Aceto-2-hydroxybutanoate  (cytosol)
   Genes: ccel:CCDG5_1119 or cace:CACET_c09920 or csr:Cspa_c54110

14. (S)-2-Aceto-2-hydroxybutanoate:NADP+ oxidoreductase (isomerizing) (rxn32798_c), EC 1.1.1.86, 5.4.99.3
   2-Aceto-2-hydroxybutanoate <=> (R)-3-Hydroxy-3-methyl-2-oxopentanoate  (cytosol)
   Genes: ccel:CCDG5_1118

15. (R)-2,3-Dihydroxy-3-methylpentanoate:NADP+ oxidoreductase (rxn31982_c), EC 1.1.1.86
   NADP + 2,3-Dihydroxy-3-methylvalerate <=> NADPH + H+ + (R)-3-Hydroxy-3-methyl-2-oxopentanoate  (cytosol)
   Genes: ccel:CCDG5_1118

16. (2R,3S)-3-isopropylmalate:NAD+ oxidoreductase (rxn37956_c), EC 1.1.1.85
   NAD + 3-Isopropylmalate <=> 2-isopropyl-3-oxosuccinate + NADH + H+  (cytosol)
   Genes: crs:FQB35_04235